BIM3 targets
Arabidopsis thaliana, PlantRegMap

Transcription factor gene: AT5G38860
Family: bHLH
Product: BES1-interacting Myc-like protein 3
Method: promoter scan with the factor's binding motif, no further support

Genes with the motif in their promoter (388):
LpxA, AT1G20515, AT5G40040, AT2G05160, G3Pp3, PnsB5, AT3G15860, AT1G55365, SDH2-3, AT3G08990, AT4G32272, AT3G44713, AT1G31950, GAE3, AT2G21130, AT3G42148, AT5G07860, UGT85A5, AT1G64460, CBF2, SPL12, AT3G11450, AT2G24420, AT2G18840, AT2G46300,
AT5G41110, SCPL43, AT2G39240, AT2G14288, SUMO1, AT4G30872, JAZ3, HPA1, ALIS5, RBL, ERF11, AT3G52230, NodGS, AT5G17650, SCRL27, AT2G34224, AT5G14011, AT3G15420, AT4G25690, ABA3, AT1G77370, U49.1, ATGSTF13, PLL4, AT4G04078,
AT4G05070, AT3G09500, PUP16, AT2G06908, AT1G20490, AT5G61910, MES5, AT4G25692, MYC2, NHX3, AT5G15560, AT3G12320, AT4G05071, COR413-PM1, AT5G24155, WRKY35, AT2G45290, AT2G43180, DWF5, Cpn60beta3, AT5G48610, TRFL6, GLYI8, AT2G44660, AT1G75620,
AT5G53220, AT2G14800, TFIIIA, GRP7, AT5G42950, AT2G47010, CIB1, AT5G27890, AT4G37220, AT1G66510, AT3G53170, NOP10, AT4G30650, MIR861, AT5G02730, BIOF, AT1G05785, AT5G65300, AT3G42150, MAX2, ATRAD17, AT5G55180, AT3G60340, AT1G09870, AT1G07080,
AT5G67200, AT1G52430, AT3G15430, AT5G24830, AT1G16650, AT5G28821, AT5G09976, AT1G74490, MAMI, ARL2, AT3G05160, CHX20, OCT5, FRO3, AT5G50970, AT2G27505, ZYP1a, ATCG00980, AT1G77480, AT1G67020, AT1G56130, RLP34, AT5G54410, UF3GT, AT1G56710,
cPT4, AT1G16560, RPT1A, AT1G19650, AT1G48430, AT1G22270, AT2G36885, AT4G13050, AT2G23110, AT2G39805, AT5G48650, AT3G32030, MIR168b, OPCL1, PRP1, AT5G27889, AT1G09665, scpl16, UGT76E2, AT5G01075, AT3G55900, PDIL1-3, GolS3, AT4G19110, PAO2,
AT3G44755, AT1G06148, AT3G60690, WIN2, AT5G66780, AT3G58450, dNK, AT4G17453, PAP18, CAS1, AT1G05030, SDG40, DIS1, BTI2, AT2G05185, AT5G54062, AT2G14870, AT4G14600, AT4G32620, APX3, MYB114, ATK1, TRZ1, TXND9, AT5G07760,
AT4G39986, ATCG01150, PP2-A6, AT4G32760, AT2G46930, AT3G60286, RBCS3B, AT1G01500, AT1G52347, PBRP, AT5G09655, AT5G05480, AT1G11990, NAP1;4, AQI, AT3G52220, AT5G01570, AT1G62780, UBP13, AT1G50440, RABA4B, AT3G59020, AT5G08510, TAPX, SDN2,
RALFL28, TET2, AT1G77655, AT4G35110, AT1G50110, NDF5, AT3G05130, AT2G21570, AT3G14160, AT1G27700, AT4G19112, AT4G25386, MOS11, BUG22, AT4G05370, AT5G25990, MEE4, ABCC14, AT2G05910, F3H, AT1G67310, AT1G03030, AT2G21640, ATG8E, FPS2,
PSBTN, AT3G53390, ALDH5F1, NAC102, AT2G24380, AT5G49440, AT2G38820, AT1G70950, WDR5a, DIN11, AT5G28262, AT1G19980, AT1G11220, AT4G25390, KINESIN-12B, LON4, GFAT, DDB2, CSLA03, AT2G32020, EMB1687, AT1G19086, AT5G37910, AT1G47350, AT1G12150,
PRF3, AT3G49460, AT2G34280, AT1G76065, ATI1, AGL53, AT4G05470, AT4G02900, AT2G41312, HAOX2, AT4G22240, AT5G53380, AT3G44261, AT1G59675, CYP709B2, AT2G34240, AT5G04610, AT3G54410, PDLP4, AT2G31985, AT5G42290, HY2, FY, AT4G03420, AT2G26511,
AT5G19100, CCP1, AT5G01300, PHS1, AT1G48840, TOPP7, CSR1, AT2G22900, AT3G09480, AT4G03505, POP4, AT1G44790, PSBQ-2, AT3G57590, AT1G69252, AT4G38670, AT5G66211, AT4G18815, CSLA10, AT4G17200, NACA2, AT3G17770, SCN1, UGT85A3, AT5G22608,
VSR3, AT2G16200, PLA2-GAMMA, AT5G50840, AT5G07730, AT2G45990, AT2G24370, AT5G61920, AT2G46535, AT4G01245, AT5G66120, AT3G12502, DRM2, AT3G14870, AT1G18210, AT3G62940, PPa6, AT5G66770, AT4G08190, AT2G18780, ATSPO11-1, AT1G48830, AT3G25400, CYP81D3, AT3G20690,
AT5G63700, AT1G51540, NAP, AT1G75140, CLPP5, AT3G56370, AT3G44704, AT2G46290, AT2G34230, AT4G36600, MEF20, AT1G72290, AT5G25100, AT3G29638, AT4G30030, AT2G43018, CPT, AT2G20480, AT3G47540, AT4G08230, AT3G51180, AT5G07870, ARP8, AT1G12160, AT3G11770,
AT2G24390, AT4G30040, AT1G66500, HOS1, AT5G48710, AT1G32410, AT4G33970, AT1G28030, AT1G02670, AT3G09490, PSBQA, PARC6, CHX3, MIRO2, VIM4, APPR6, AT5G33399, AT1G19970, AT1G35430, AT1G76994, AT1G77815, AT2G03040, BCAT4, GolS1, AT4G34540,
AT3G29636, AT3G02270, AT1G12630, NAC023, VTI1B, EMB1025, AT4G28940, AT1G48440, VIM5, AT3G55910, DAR7, U3B, AT4G28440
